A KEGG organism pathway
Organism: Rhodobacter xanthinilyticus (Prokaryotes > Bacteria > Alphaproteobacteria > Rhodobacter)
Derived from the reference map by orthology, which does not show that the pathway is active here.

Reactions:
  Geranylgeranyl diphosphate => Prephytoene diphosphate. 2 Geranylgeranyl diphosphate <=> Diphosphate + Prephytoene diphosphate (R02065, EC 2.5.1.32). Catalysed by 15-cis-phytoene synthase: LPB142_09110.
  Prephytoene diphosphate => 15-cis-Phytoene. Prephytoene diphosphate <=> Diphosphate + 15-cis-Phytoene (R04218, EC 2.5.1.32). Catalysed by 15-cis-phytoene synthase: LPB142_09110.
  Prephytoene diphosphate => 15-cis-Phytoene. Prephytoene diphosphate <=> all-trans-Phytoene + Diphosphate (R07270, EC 2.5.1.32). Catalysed by 15-cis-phytoene synthase: LPB142_09110.

Compounds on the reference map, across all species:
Geranylgeranyl diphosphate; trans,trans-Farnesyl diphosphate; beta-Carotene; Prephytoene diphosphate; Presqualene diphosphate; all-trans-Phytoene; all-trans-Phytofluene; 15-cis-Phytoene; all-trans-zeta-Carotene; all-trans-Neurosporene; Lycopene; alpha-Carotene; beta-Zeacarotene; gamma-Carotene; Abscisate; Zeaxanthin; Antheraxanthin; Astaxanthin; Canthaxanthin; Capsanthin; Capsorubin; delta-Carotene; Zeinoxanthin; beta-Cryptoxanthin; Echinenone; Lutein; Neoxanthin; Neurosporaxanthin; Torulene; Violaxanthin; Strigol; Phaseic acid; 9'-cis-Neoxanthin; 9-cis-Violaxanthin; Xanthoxin; Xanthoxic acid; Abscisic aldehyde; Abscisic alcohol; 8'-Hydroxyabscisate; 9,9'-dicis-zeta-Carotene; 7,9,7',9'-tetracis-Lycopene; 1'-Hydroxy-gamma-carotene; 1'-Hydroxytorulene; 1'-Hydroxy-gamma-carotene glucoside; 1'-Hydroxy-gamma-carotene glucoside ester; 3,4-Dehydrolycopene; 3,4-Dehydrorhodopin; Anhydrorhodovibrin; Rhodovibrin; Hydroxyspirilloxanthin; Spirilloxanthin; 2-Ketospirilloxanthin; 2,2'-Diketospirilloxanthin; 3,4-Dihydroanhydrorhodovibrin; 3',4'-Dihydrorhodovibrin; 3,4,3',4'-Tetrahydrospirilloxanthin; Chloroxanthin; 3,4-Dihydrospheroidene; Demethylspheroidene; Spheroidene; Hydroxyspheroidene; Spheroidenone; Hydroxyspheroidenone; Chlorobactene; Hydroxychlorobactene; Hydroxychlorobactene glucoside; Hydroxychlorobactene glucoside ester; (2'S)-Deoxymyxol 2'-(2,4-di-O-methyl-alpha-L-fucoside); (3R,2'S)-Myxol 2'-(2,4-di-O-methyl-alpha-L-fucoside); (2'S)-Deoxymyxol 2'-alpha-L-fucoside; (3R,2'S)-Myxol 2'-alpha-L-fucoside; (3S,2'S)-4-Ketomyxol 2'-alpha-L-fucoside; Isorenieratene; 3'-Hydroxyechinenone; 3-Hydroxyechinenone; Phoenicoxanthin; Adonixanthin; Zeaxanthin diglucoside; Abscisic acid glucose ester; Dihydrophaseic acid; alpha-Cryptoxanthin; Thermocryptoxanthin; Thermozeaxanthin; Thermobiszeaxanthin; 4,4'-Diapophytoene; 4,4'-Diaponeurosporene; 4,4'-Diaponeurosporenic acid; Glucosyl-4,4'-diaponeurosporenoate; Staphyloxanthin; Rhodopinal; Rhodopinal glucoside; (2S,2'S)-Oscillol; (2S,2'S)-Oscillol 2,2'-di(alpha-L-fucoside); epsilon-Carotene; R.g.-Keto I; R.g.-Keto III; Thiothece-474; Okenone; Caloxanthin; Nostoxanthin; 7,8-Dihydro-beta-carotene; beta-Isorenieratene; Astaxanthin diester; Strigolactone ABC-rings; 5-Deoxystrigol; 7,9,9'-tricis-Neurosporene; 9,15,9'-tricis-zeta-Carotene; 15,9'-dicis-Phytofluene; 1-Hydroxy-1,2-dihydrolycopene; 4,4'-Diapolycopene; 4,4'-Diapolycopenedial; 4'-Apo-beta,psi-caroten-4'-al; 9-cis-beta-Carotene; 9-cis-10'-Apo-beta-carotenal; Carlactone; 4,4'-Diapolycopene-4,4'-dioate; Dihydroisopentenyldehydrorhodopin; Isopentenyldehydrorhodopin; Dihydrobisanhydrobacterioruberin; 1'-Hydroxy-1',2'-dihydro-beta,psi-caroten-4'-one; Bisanhydrobacterioruberin; Monoanhydrobacterioruberin; Bacterioruberin

This pathway is Carotenoid biosynthesis - Rhodobacter xanthinilyticus.
KEGG pathway rhp00906
Class: Metabolism > Metabolism of terpenoids and polyketides

Related pathways:
  Terpenoid backbone biosynthesis
